L-lysine degradation via saccharopine pathway in Stappia sediminis

Class: Amino-acid degradation. Proteins placed by automatic annotation (unreviewed entries).

Sub-pathway: glutaryl-CoA from L-lysine
Step 6 of 6: dihydrolipoyllysine-residue succinyltransferase (EC 2.3.1.61). Genes: odhB (GR183_17770, A0A7X3S9H2)
  N(6)-[(R)-dihydrolipoyl]-L-lysyl-[protein] + succinyl-CoA = N(6)-[(R)-S(8)-succinyldihydrolipoyl]-L-lysyl-[protein] + CoA [RHEA:15213]
